Organism: Rattus norvegicus (translated from human by orthology)

Regulation collected from pathway and interaction resources:
- A0A096MIT0 activates [this gene product] [SIGNOR; PMID 31160049]
- A0A0G2K118 activates [this gene product] [SIGNOR, Wang; PMID 31160049]
- A0A0G2K505 activates [this gene product] [SIGNOR; PMID 31160049]
- A6HQE4 activates [this gene product] [SIGNOR; PMID 31160049]
- A6I6S6 activates [this gene product] [SIGNOR; PMID 31160049]
- A6I7I2 activates [this gene product] [SIGNOR; PMID 31160049]
- A6IBV0 activates [this gene product] [SIGNOR; PMID 31160049]
- A6IC22 activates [this gene product] [SIGNOR; PMID 31160049]
- A6IJT5 activates [this gene product] [KEGG, SIGNOR, Wang; PMID 31160049]
- A6IV57 activates [this gene product] [SIGNOR, Wang; PMID 31160049]
- A6IV67 activates [this gene product] [SIGNOR; PMID 31160049]
- A6JCR6 activates [this gene product] [SIGNOR; PMID 31160049]
- A6K9M2 activates [this gene product] [SIGNOR; PMID 31160049]
- A6KB08 activates [this gene product] [KEGG, SIGNOR, Wang; PMID 31160049]
- Adora2a (Adenosine receptor A2a) activates [this gene product] [KEGG, SIGNOR, Wang; PMID 31160049]
- Adora2b activates [this gene product] [SIGNOR, Wang; PMID 31160049]
- Adra1a (Alpha-1A adrenergic receptor) activates [this gene product] [SIGNOR; PMID 31160049]
- Adra1b activates [this gene product] [SIGNOR; PMID 31160049]
- Adrb1 activates [this gene product] [SIGNOR, Wang; PMID 31160049]
- Adrb2 activates [this gene product] [SIGNOR, Wang; PMID 31160049]
- Adrb3 (Beta-3 adrenergic receptor) activates [this gene product] [SIGNOR, Wang; PMID 31160049]
- Avpr1a (Vasopressin V1a receptor) activates [this gene product] [SIGNOR; PMID 31160049]
- Avpr2 (Vasopressin V2 receptor) activates [this gene product] [SIGNOR; PMID 31160049]
- Bdkrb1 (B1 bradykinin receptor) activates [this gene product] [SIGNOR; PMID 31160049]
- Cckar activates [this gene product] [SIGNOR; PMID 31160049]
- Ednrb (Endothelin receptor type B) activates [this gene product] [SIGNOR; PMID 31160049]
- F2rl2 activates [this gene product] [SIGNOR; PMID 31160049]
- Ffar1 activates [this gene product] [SIGNOR; PMID 31160049]
- Ffar2 (Free fatty acid receptor 2) activates [this gene product] [SIGNOR; PMID 31160049]
- Ffar4 (Free fatty acid receptor 4) activates [this gene product] [SIGNOR; PMID 31160049]
- Ghsr (Growth hormone secretagogue receptor type 1) activates [this gene product] [SIGNOR; PMID 31160049]
- Gpr119 (Glucose-dependent insulinotropic receptor) activates [this gene product] [SIGNOR; PMID 31160049]
- Gpr132 activates [this gene product] [SIGNOR; PMID 31160049]
- Grpr (Gastrin-releasing peptide receptor) activates [this gene product] [SIGNOR; PMID 31160049]
- Hrh2 activates [this gene product] [SIGNOR, Wang; PMID 31160049]
- Htr4 activates [this gene product] [SIGNOR, Wang; PMID 31160049]
- Htr6 (5-hydroxytryptamine receptor 6) activates [this gene product] [SIGNOR, Wang; PMID 31160049]
- Htr7 (5-hydroxytryptamine receptor 7) activates [this gene product] [SIGNOR, Wang; PMID 31160049]
- Lpar3 activates [this gene product] [SIGNOR; PMID 31160049]
- Mc3r (Melanocortin receptor 3) activates [this gene product] [SIGNOR; PMID 31160049]
- Mc4r (Melanocortin receptor 4) activates [this gene product] [SIGNOR; PMID 31160049]
- Mc5r (Melanocortin receptor 5) activates [this gene product] [SIGNOR; PMID 31160049]
- Mchr1 (Melanin-concentrating hormone receptor 1) activates [this gene product] [SIGNOR; PMID 31160049]
- Mrgprb2 activates [this gene product] [SIGNOR; PMID 31160049]
- Mrgprb3 activates [this gene product] [SIGNOR; PMID 31160049]
- Mrgprx3 activates [this gene product] [SIGNOR; PMID 31160049]
- Nmbr (Neuromedin-B receptor) activates [this gene product] [SIGNOR; PMID 31160049]
- Oxgr1 (2-oxoglutarate receptor 1) activates [this gene product] [SIGNOR; PMID 31160049]
- Oxtr (Oxytocin receptor) activates [this gene product] [SIGNOR; PMID 31160049]
- P2ry1 (P2Y purinoceptor 1) activates [this gene product] [SIGNOR; PMID 31160049]
- P2ry6 (P2Y purinoceptor 6) activates [this gene product] [SIGNOR; PMID 31160049]
- Ptafr (Platelet-activating factor receptor) activates [this gene product] [SIGNOR; PMID 31160049]
- Ptgdr activates [this gene product] [SIGNOR; PMID 31160049]
- Ptger1 activates [this gene product] [SIGNOR; PMID 31160049]
- Ptger2 (Prostaglandin E2 receptor EP2 subtype) activates [this gene product] [SIGNOR; PMID 31160049]
- Ptger4 activates [this gene product] [SIGNOR; PMID 31160049]
- Ptgfr (Prostaglandin F2-alpha receptor) activates [this gene product] [SIGNOR; PMID 31160049]
- Ptgir (Prostacyclin receptor) activates [this gene product] [SIGNOR; PMID 31160049]
- S1pr3 activates [this gene product] [SIGNOR; PMID 31160049]
- Tacr1 (Substance-P receptor) activates [this gene product] [SIGNOR; PMID 31160049]
- Tacr3 (Neuromedin-K receptor) activates [this gene product] [SIGNOR; PMID 31160049]
- Uts2r (Urotensin-2 receptor) activates [this gene product] [SIGNOR; PMID 31160049]
- Signalling regulators without a cited paper, each activates [this gene product]: A6J0Z5 [KEGG]; Chrm1 [KEGG, Wang]; Chrm3, Chrm5, Esr1, Esr2, Htr5a [Wang]
- A0A0G2JSI8 regulates transcription of [this gene product] [HTRIdb; PMID 20610535]

Target: Gnal
Identifier: A0A0G2K795